7,8-dihydroneopterin triphosphate biosynthesis in Oceanobacillus bengalensis

Class: Cofactor biosynthesis. Proteins placed by automatic annotation (unreviewed entries).

Sub-pathway: 7,8-dihydroneopterin triphosphate from GTP
Step 1 of 1: GTP cyclohydrolase I (EC 3.5.4.16). Genes: folE (D8M05_00815, A0A494Z844)
  GTP + H2O = 7,8-dihydroneopterin 3'-triphosphate + formate + H(+) [RHEA:17473]
